Protein homeostasis > proteolysis > metallopeptidase activities
Musa acuminata, MapMan bin assignment (PLAZA 5.0)

Identifier: 19.4.5
Parent bin: Protein homeostasis > proteolysis
Child terms with annotated genes: Protein homeostasis > proteolysis > metallopeptidase activities > M3-class metalloprotease (3); Protein homeostasis > proteolysis > metallopeptidase activities > M8-class metalloprotease (Leishmanolysin) (3); Protein homeostasis > proteolysis > metallopeptidase activities > M10-class metalloprotease (Matrixin) (4); Protein homeostasis > proteolysis > metallopeptidase activities > M16 families (3); Protein homeostasis > proteolysis > metallopeptidase activities > M48 families (4); Protein homeostasis > proteolysis > metallopeptidase activities > aminopeptidase activities (25); Protein homeostasis > proteolysis > metallopeptidase activities > carboxypeptidase activities (7); Protein homeostasis > proteolysis > metallopeptidase activities > FtsH endopeptidase activities (14)

Protein homeostasis > proteolysis > metallopeptidase activities > M3-class metalloprotease (3):
Ma08_g01120, Ma04_g28390, Ma01_g11070

Protein homeostasis > proteolysis > metallopeptidase activities > M8-class metalloprotease (Leishmanolysin) (3):
Ma01_g07740, Ma03_g16000, Ma08_g27260

Protein homeostasis > proteolysis > metallopeptidase activities > M10-class metalloprotease (Matrixin) (4):
Ma04_g31130 Ma04_g35450 Ma07_g21400 Ma09_g17610

Protein homeostasis > proteolysis > metallopeptidase activities > M16 families (3):
Ma02_g19510 Ma08_g05290 Ma09_g04730

Protein homeostasis > proteolysis > metallopeptidase activities > M48 families (4):
Ma04_g19730, Ma05_g13770, Ma06_g04140, Ma06_g08050

Protein homeostasis > proteolysis > metallopeptidase activities > aminopeptidase activities (25):
Ma10_g28150, Ma10_g28140, Ma06_g20500, Ma06_g13900, Ma06_g37730, Ma02_g22200, Ma07_g20850, Ma10_g16610, Ma09_g13930, Ma03_g14240, Ma05_g09950, Ma02_g04410, Ma04_g17400, Ma06_g20720, Ma10_g25000, Ma07_g25680, Ma10_g28130, Ma08_g33200, Ma08_g25600, Ma04_g16420, Ma11_g03570, Ma08_g23840, Ma08_g11380, Ma02_g04970, Ma03_g07210

Protein homeostasis > proteolysis > metallopeptidase activities > carboxypeptidase activities (7):
Ma04_g04710 Ma04_g37840 Ma05_g02610 Ma05_g14560 Ma08_g08500 Ma09_g05840 Ma10_g20960

Protein homeostasis > proteolysis > metallopeptidase activities > FtsH endopeptidase activities (14):
Ma03_g21070, Ma04_g05080, Ma04_g08520, Ma04_g15700, Ma04_g16630, Ma04_g24960, Ma05_g09320, Ma06_g35250, Ma06_g35590, Ma07_g04680, Ma07_g20010, Ma09_g03350, Ma09_g24500, Ma11_g22410
